L-alanine degradation via dehydrogenase pathway in Agromyces aureus

Class: Amino-acid degradation. Proteins placed by automatic annotation (unreviewed entries).

Sub-pathway: NH(3) and pyruvate from L-alanine
Step 1 of 1: alanine dehydrogenase (EC 1.4.1.1). Genes: ATC03_06420 (A0A191WE13)
  L-alanine + NAD(+) + H2O = pyruvate + NH4(+) + NADH + H(+) [RHEA:18405]
